Organism: gamma proteobacterium HdN1, genome GCA_000198515.1 (Gammaproteobacteria); 9 of 12 orthologous groups of one pathway present.

- AtpA, FoF1-type ATP synthase, alpha subunit (COG0056; EC 7.1.2.2): HDN1F_37960 (CBL47379.1, 514 aa)
- AtpD, FoF1-type ATP synthase, beta subunit (COG0055; EC 7.1.2.2): HDN1F_37940 (CBL47377.1, 459 aa)
- AtpG, FoF1-type ATP synthase, gamma subunit (COG0224; EC 7.1.2.2): HDN1F_37950 (CBL47378.1, 287 aa)
- AtpH, FoF1-type ATP synthase, delta subunit (COG0712; EC 7.1.2.2): HDN1F_37970 (CBL47380.1, 178 aa)
- AtpC, FoF1-type ATP synthase, epsilon subunit (COG0355; EC 7.1.2.2): HDN1F_37930 (CBL47376.1, 140 aa)
- AtpB, FoF1-type ATP synthase, membrane subunit a (COG0356; EC 7.1.2.2): HDN1F_38000 (CBL47383.1, 283 aa)
- AtpF, FoF1-type ATP synthase, membrane subunit b or b' (COG0711; EC 7.1.2.2): HDN1F_37980 (CBL47381.1, 156 aa)
- AtpE, FoF1-type ATP synthase, membrane subunit c/Archaeal/vacuolar-type H+-ATPase, subunit K (COG0636; EC 7.1.2.2): HDN1F_37990 (CBL47382.1, 89 aa)
- AtpI, FoF1-type ATP synthase accessory protein AtpI (COG3312; EC 7.1.2.2): HDN1F_38010 (CBL47384.1, 127 aa)
Not found in this genome: AtpZ (COG5336), Atp1 (COG5756), AtpR (COG5757)

Pathway or system: FoF1-type ATP synthase.
